Receptor: MAS1
Organism: Pan troglodytes

Ligands in cell-cell communication lists:
- AGT (Angiotensinogen): listed by ConnectomeDB2025; inferred from the human pair; PMID 12829792
- NPFF: listed by ConnectomeDB2025; inferred from the human pair; PMID 25068582